Redox Metabolism in Corynebacterium pilosum DSM 20521
Subsystem of EMBL GEMs Corynebacterium pilosum DSM 20521, a genome-scale metabolic model of Corynebacterium pilosum DSM 20521. It holds 7 reactions and 5 genes.
The model file names no subsystems; reactions are grouped by the subsystem or pathway that their identifiers have in BiGG, VMH, KEGG or MetaCyc, so a group may be only a fragment of its pathway.

reaction | equation | compartment | EC | gene rule | PMID
Aldehyde dehydrogenase  formaldehyde  NAD | Formaldehyde + H2O + NAD+ -> Formate + 2 H+ + NADH | cytosol | 1.2.1.46 | WP_018581811.1 or WP_026254467.1 | -
FORMCOAL | ATP + CoA + Formate -> AMP + Formyl-CoA + Diphosphate | cytosol | - | - | -
Formyl coa hydrolase | Formyl-CoA + H2O -> CoA + Formate + H+ | cytosol | 3.1.2.10 | WP_018581289.1 | -
BMNMSHS | Mycothiol (reduced) + Bimane -> 2 H+ + Bimane conjugated mycothiol (mtb) | cytosol | - | - | -
Cys-1D-myo-inositol 2-deoxy-D-glucopyranoside synthase | ATP + L-Cysteine + 1D-myo-inositol 2-deoxy-D-glucopyranoside -> AMP + 2 H+ + Diphosphate + Cys-1D-myo-inositol 2-deoxy-D-glucopyranoside | cytosol | - | WP_018581965.1 | -
MYCTR | NADP+ + 2 Mycothiol (reduced) <-> H+ + NADPH + Mycothiol (oxidized - dimer) | cytosol | - | WP_018580502.1 | -
MYCTR2 | Oxidized glutathione + 2 Mycothiol (reduced) <-> 2 Reduced glutathione + Mycothiol (oxidized - dimer) | cytosol | - | WP_018580502.1 | -